Organism: Erythranthe guttata

Inferred computationally, by protein orthology, from the curated rice pathway; names of forms and residue numbers follow that pathway's proteins.

Steps in order:

1. geranylgeranyl diphosphate+NADPH->dihydrogeranylgeranyl-PP+NADP+
Reaction: geranylgeranyl diphosphate + NADPH -> dihydrogeranylgeranyl-PP + NADP+
Takes place in: plastid stroma
Enzyme or catalyst: Homologues of geranylgeranyl reductase (LOC_OS02G51080.1), oxidoreductase activity, acting on the CH-CH group of donors, NAD or NADP as acceptor (EC 1.3.1)
Where:
  geranylgeranyl diphosphate = 2-trans,6-trans,10-trans-geranylgeranyl diphosphate
  Homologues of geranylgeranyl reductase (LOC_OS02G51080.1) = any of Migut.B01195.1, Migut.I00184.1
Leads to: step 2

2. dihydrogeranylgeranyl-PP+NADPH->tetrahydrogeranylgeranyl-PP+NADP+
Reaction: NADPH + dihydrogeranylgeranyl-PP -> tetrahydrogeranylgeranyl-PP + NADP+
Takes place in: plastid stroma
Enzyme or catalyst: Homologues of geranylgeranyl reductase (LOC_OS02G51080.1), oxidoreductase activity, acting on the CH-CH group of donors, NAD or NADP as acceptor (EC 1.3.1)
Leads to: step 3

3. tetrahydrogeranylgeranyl-PP+NADPH->phytyl-PP+NADP+
Reaction: tetrahydrogeranylgeranyl-PP + NADPH -> phytyl-PP + NADP+
Takes place in: plastid stroma
Enzyme or catalyst: Homologues of geranylgeranyl reductase (LOC_OS02G51080.1), oxidoreductase activity, acting on the CH-CH group of donors, NAD or NADP as acceptor (EC 1.3.1)
Where:
  phytyl-PP = (E)-3,7,11,15-tetramethylhexadec-2-en-1-yl diphosphate

Genes (2): Migut.B01195.1, Migut.I00184.1

These steps make up the pathway: Phytyl-PP biosynthesis
Plant Reactome R-MGU-1119602; GO: phytyl diphosphate biosynthetic process (GO:0033521)

Parent pathway: Secondary metabolism